NAD metabolism in Bifidobacterium gallicum DSM 20093
Subsystem of AGORA2 Bifidobacterium gallicum DSM 20093, a genome-scale metabolic model of Bifidobacterium gallicum DSM 20093, version 2.01. It holds 11 reactions and 10 genes.

1. NAD Kinase (NADK), EC 2.7.1.23
   ATP + NAD+ → ADP + H+ + NADP+  (cytosol)
   Genes: 561180.4.peg.646

2. NAD kinase (dTTP) (NADK2), EC 2.7.1.23
   dTTP + NAD+ → dTDP + H+ + NADP+  (cytosol)
   Genes: 561180.4.peg.646

3. Purine-Nucleoside Phosphorylase (PNP), EC 2.4.2.-, 2.4.2.1
   phosphate + N-Ribosylnicotinamide ⇌ H+ + Nicotinamide + alpha-D-Ribose 1-phosphate  (cytosol)
   Genes: 561180.4.peg.949

4. nicotinamidase (NNAM), EC 3.5.1.19
   H2O + Nicotinamide → Nicotinate + Ammonium  (cytosol)
   Genes: 561180.4.peg.377

5. NAPRTase (NAPRT), EC 2.4.2.11
   H+ + Nicotinate + 5-Phospho-alpha-D-ribose 1-diphosphate → Nicotinate D-ribonucleotide + Diphosphate  (cytosol)
   Genes: 561180.4.peg.789

6. Nicotinate-Nucleotide Adenylyltransferase (NNATr), EC 2.7.7.1, 2.7.7.18
   ATP + H+ + Nicotinate D-ribonucleotide → Deamino-NAD+ + Diphosphate  (cytosol)
   Genes: 561180.4.640.peg

7. NAD synthase (nh3) (NADS1), EC 6.3.1.5, 6.3.5.1
   ATP + Deamino-NAD+ + Ammonium → AMP + H+ + NAD+ + Diphosphate  (cytosol)
   Genes: 561180.4.25.peg

8. NAD Synthase (Glutamine-Hydrolysing) (NADS2), EC 6.3.5.1
   ATP + Deamino-NAD+ + L-glutamine + H2O → AMP + L-glutamate + H+ + NAD+ + Diphosphate  (cytosol)
   Genes: 561180.4.peg.25

9. nucleotide phosphatase (NP1_r), EC 2.4.2.1
   H+ + Nicotinate + alpha-D-Ribose 1-phosphate ⇌ Nicotinate D-ribonucleoside + phosphate  (cytosol)
   Genes: 561180.4.peg.949

10. NAD(P) transhydrogenase (B-specific) (THD1), EC 1.6.1.1
   NAD+ + NADPH ⇌ NADH + NADP+  (cytosol)
   Genes: 561180.4.peg.161 and 561180.4.peg.162 and 561180.4.peg.163

11. NAD(P) transhydrogenase (THD2), EC 1.6.1.1
   2 H+ [extracellular space] + NADH [cytosol] + NADP+ [cytosol] → 2 H+ [cytosol] + NAD+ [cytosol] + NADPH [cytosol]
   Genes: 561180.4.peg.161 and 561180.4.peg.162 and 561180.4.peg.163